Organism: Halomonas urmiana. Proteins placed by automatic annotation (unreviewed entries).

Member: phosphogluconate dehydratase (EC 4.2.1.12). Genes: edd (FEI13_13485, A0A5R8MGZ0)
  6-phospho-D-gluconate = 2-dehydro-3-deoxy-6-phospho-D-gluconate + H2O [RHEA:17277]

Pathway: Entner-Doudoroff pathway (carbohydrate metabolism) in Halomonas urmiana.
